Serine biosynthesis in Superficieibacter HKU1

Genome GCF_029319185.1 (Gammaproteobacteria); 4 of 4 orthologous groups present.

- SerA, Phosphoglycerate dehydrogenase (COG0111; EC 1.1.1.95): P0H77_RS09200 (WP_276164579.1, 312 aa), P0H77_RS15070 (WP_276157647.1, 378 aa), P0H77_RS17055 (WP_276158487.1, 309 aa), P0H77_RS17855 (WP_276158622.1, 410 aa), P0H77_RS22610 (WP_276160036.1, 321 aa)
- SerC, Phosphoserine aminotransferase (COG1932; EC 2.6.1.52): P0H77_RS08635 (WP_276164484.1, 362 aa)
- SerB, Phosphoserine phosphatase (COG0560; EC 3.1.3.3): P0H77_RS04010 (WP_276163672.1, 322 aa), P0H77_RS11115 (WP_276164939.1, 223 aa), P0H77_RS15975 (WP_276158095.1, 211 aa)
- GlyA, Glycine/serine hydroxymethyltransferase (COG0112; EC 2.1.2.1): P0H77_RS15910 (WP_276158066.1, 417 aa)
